Pathway: Fatty acid degradation - Rugamonas sp. DEMB1
KEGG pathway rug00071
Organism: Rugamonas sp. DEMB1 (Prokaryotes > Bacteria > Betaproteobacteria > Rugamonas)
Projected from a reference pathway through KEGG orthologs, so not all of it need apply to this organism.
Class: Metabolism > Lipid metabolism

## beta-Oxidation (module M00087, partly present)
1. Palmitoyl-CoA => trans-Hexadec-2-enoyl-CoA. Palmitoyl-CoA + FAD <=> trans-Hexadec-2-enoyl-CoA + FADH2 (R01279, EC 1.3.8.7). Catalysed by acyl-CoA dehydrogenase: QC826_11230, QC826_21455, QC826_23545.
2. trans-Hexadec-2-enoyl-CoA <=> (S)-3-Hydroxyhexadecanoyl-CoA. Reaction R04738. No gene is listed for this step.
3. (S)-3-Hydroxyhexadecanoyl-CoA <=> 3-Oxopalmitoyl-CoA. Reaction R04737. No gene is listed for this step.
4. 3-Oxopalmitoyl-CoA <=> Tetradecanoyl-CoA + Acetyl-CoA. Tetradecanoyl-CoA + Acetyl-CoA <=> CoA + 3-Oxopalmitoyl-CoA (R03991, EC 2.3.1.16). Catalysed by acetyl-CoA acyltransferase: QC826_14105, QC826_26620.
5. Tetradecanoyl-CoA => trans-Tetradec-2-enoyl-CoA. Tetradecanoyl-CoA + FAD <=> trans-Tetradec-2-enoyl-CoA + FADH2 (R03990, EC 1.3.8.7). Catalysed by acyl-CoA dehydrogenase: QC826_11230, QC826_21455, QC826_23545.
6. trans-Tetradec-2-enoyl-CoA <=> (S)-3-Hydroxytetradecanoyl-CoA. Reaction R04740. No gene is listed for this step.
7. (S)-3-Hydroxytetradecanoyl-CoA <=> 3-Oxotetradecanoyl-CoA. Reaction R04739. No gene is listed for this step.
8. 3-Oxotetradecanoyl-CoA <=> Lauroyl-CoA + Acetyl-CoA. Lauroyl-CoA + Acetyl-CoA <=> CoA + 3-Oxotetradecanoyl-CoA (R03858, EC 2.3.1.16). Catalysed by acetyl-CoA acyltransferase: QC826_14105, QC826_26620.
9. Lauroyl-CoA => 2-trans-Dodecenoyl-CoA. Lauroyl-CoA + FAD <=> 2-trans-Dodecenoyl-CoA + FADH2 (R03857, EC 1.3.8.7). Catalysed by acyl-CoA dehydrogenase: QC826_11230, QC826_21455, QC826_23545.
10. 2-trans-Dodecenoyl-CoA <=> (S)-3-Hydroxydodecanoyl-CoA. Reaction R04170. No gene is listed for this step.
11. (S)-3-Hydroxydodecanoyl-CoA <=> 3-Oxododecanoyl-CoA. Reaction R04741. No gene is listed for this step.
12. 3-Oxododecanoyl-CoA <=> Decanoyl-CoA + Acetyl-CoA. Decanoyl-CoA + Acetyl-CoA <=> CoA + 3-Oxododecanoyl-CoA (R04742, EC 2.3.1.16). Catalysed by acetyl-CoA acyltransferase: QC826_14105, QC826_26620.
13. Decanoyl-CoA => trans-Dec-2-enoyl-CoA. Decanoyl-CoA + FAD <=> trans-Dec-2-enoyl-CoA + FADH2 (R04754, EC 1.3.8.7). Catalysed by acyl-CoA dehydrogenase: QC826_11230, QC826_21455, QC826_23545.
14. trans-Dec-2-enoyl-CoA <=> (S)-Hydroxydecanoyl-CoA. Reaction R04744. No gene is listed for this step.
15. (S)-Hydroxydecanoyl-CoA <=> 3-Oxodecanoyl-CoA. Reaction R04743. No gene is listed for this step.
16. 3-Oxodecanoyl-CoA <=> Octanoyl-CoA + Acetyl-CoA. Octanoyl-CoA + Acetyl-CoA <=> CoA + 3-Oxodecanoyl-CoA (R03778, EC 2.3.1.16). Catalysed by acetyl-CoA acyltransferase: QC826_14105, QC826_26620.
17. Octanoyl-CoA => trans-Oct-2-enoyl-CoA. Octanoyl-CoA + FAD <=> trans-Oct-2-enoyl-CoA + FADH2 (R03777, EC 1.3.8.7). Catalysed by acyl-CoA dehydrogenase: QC826_11230, QC826_21455, QC826_23545.
18. trans-Oct-2-enoyl-CoA <=> (S)-3-Hydroxyoctanoyl-CoA. Reaction R04746. No gene is listed for this step.
19. (S)-3-Hydroxyoctanoyl-CoA <=> 3-Oxooctanoyl-CoA. Reaction R04745. No gene is listed for this step.
20. 3-Oxooctanoyl-CoA <=> Hexanoyl-CoA + Acetyl-CoA. Hexanoyl-CoA + Acetyl-CoA <=> CoA + 3-Oxooctanoyl-CoA (R04747, EC 2.3.1.16). Catalysed by acetyl-CoA acyltransferase: QC826_14105, QC826_26620.
21. Hexanoyl-CoA => trans-Hex-2-enoyl-CoA. Hexanoyl-CoA + FAD <=> trans-Hex-2-enoyl-CoA + FADH2 (R04751, EC 1.3.8.1, 1.3.8.7). Catalysed by butyryl-CoA dehydrogenase: QC826_30000; acyl-CoA dehydrogenase: QC826_11230, QC826_21455, QC826_23545.
22. trans-Hex-2-enoyl-CoA <=> (S)-Hydroxyhexanoyl-CoA. Reaction R04749. No gene is listed for this step.
23. (S)-Hydroxyhexanoyl-CoA <=> 3-Oxohexanoyl-CoA. Reaction R04748. No gene is listed for this step.
24. 3-Oxohexanoyl-CoA <=> Butanoyl-CoA + Acetyl-CoA. Acetyl-CoA + Butanoyl-CoA <=> CoA + 3-Oxohexanoyl-CoA (R01177, EC 2.3.1.16, 2.3.1.9). Catalysed by acetyl-CoA C-acetyltransferase: QC826_12180, QC826_28680, QC826_30010, QC826_14105; acetyl-CoA acyltransferase: QC826_14105, QC826_26620.
25. Butanoyl-CoA => Crotonoyl-CoA. Butanoyl-CoA + FAD <=> FADH2 + Crotonoyl-CoA (R01175, EC 1.3.8.1, 1.3.8.7). Catalysed by butyryl-CoA dehydrogenase: QC826_30000; acyl-CoA dehydrogenase: QC826_11230, QC826_21455, QC826_23545.
26. Crotonoyl-CoA <=> (S)-3-Hydroxybutanoyl-CoA. Reaction R03026. No gene is listed for this step.
27. (S)-3-Hydroxybutanoyl-CoA <=> Acetoacetyl-CoA. Reaction R01975. No gene is listed for this step.
28. Acetoacetyl-CoA <=> Acetyl-CoA. 2 Acetyl-CoA <=> CoA + Acetoacetyl-CoA (R00238, EC 2.3.1.16, 2.3.1.9). Catalysed by acetyl-CoA C-acetyltransferase: QC826_12180, QC826_28680, QC826_30010, QC826_14105; acetyl-CoA acyltransferase: QC826_14105, QC826_26620.

## Further reactions
- Hexadecanoic acid <=> Palmitoyl-CoA. ATP + Hexadecanoic acid + CoA <=> AMP + Palmitoyl-CoA + Diphosphate (R01280, EC 6.2.1.3). Catalysed by long-chain-fatty-acid---CoA ligase: QC826_09520, QC826_11870, QC826_28855.
- Glutaryl-CoA => Crotonoyl-CoA. Glutaryl-CoA + FAD <=> FADH2 + Crotonoyl-CoA + CO2 (R02487, EC 1.3.8.6). Catalysed by glutaryl-CoA dehydrogenase: QC826_01655.
- Primary alcohol <=> Aldehyde. Primary alcohol + NAD+ <=> Aldehyde + NADH + H+ (R00623, EC 1.1.1.1). Catalysed by S-(hydroxymethyl)glutathione dehydrogenase / alcohol dehydrogenase: QC826_24670; alcohol dehydrogenase, propanol-preferring: QC826_09550, QC826_11885.
- Aldehyde <=> Fatty acid. Aldehyde + NAD+ + H2O <=> Fatty acid + NADH + H+ (R00631, EC 1.2.1.3). Catalysed by aldehyde dehydrogenase (NAD+): QC826_17975.

## Modules complete in this genome
- beta-Oxidation, acyl-CoA synthesis (M00086)
